Glycerol degradation via glycerol kinase pathway in Glaciimonas immobilis

Class: Polyol metabolism. Proteins placed by automatic annotation (unreviewed entries).

Sub-pathway: sn-glycerol 3-phosphate from glycerol
Step 1 of 1: glycerol kinase (EC 2.7.1.30). Genes: glpK (HNR39_002792, A0A840RWW5)
  glycerol + ATP = sn-glycerol 3-phosphate + ADP + H(+) [RHEA:21644]
